Protein translocation > mitochondrion > inner mitochondrion membrane presequence-dependent insertion system
Musa acuminata, MapMan bin assignment (PLAZA 5.0)

Identifier: 23.2.5
Parent bin: Protein translocation > mitochondrion
Child terms with annotated genes: Protein translocation > mitochondrion > inner mitochondrion membrane presequence-dependent insertion system > membrane insertase (Oxa1) (2)

Protein translocation > mitochondrion > inner mitochondrion membrane presequence-dependent insertion system > membrane insertase (Oxa1) (2):
Ma08_g11630 Ma11_g03190
